Glycerophospholipid metabolism in Acetivibrio thermocellus ATCC 27405

Class: Membrane lipid metabolism. Proteins placed by automatic annotation (unreviewed entries).

Member: glycerol-3-phosphate dehydrogenase [NAD(P)(+)] (EC 1.1.1.94); glycerol-3-phosphate dehydrogenase (NAD(+)) (EC 1.1.1.8). Genes: gpsA (Cthe_1022, A3DE75)
  sn-glycerol 3-phosphate + NAD(+) = dihydroxyacetone phosphate + NADH + H(+) [RHEA:11092]
  sn-glycerol 3-phosphate + NADP(+) = dihydroxyacetone phosphate + NADPH + H(+) [RHEA:11096]
